Organism: Cardamine hirsuta
Source: MapMan bin assignment (PLAZA 5.0)

T3-class gamma-glutamyl transpeptidase (6):
CARHR236950, CARHR247090, CARHR236940, CARHR247080, CARHR236930, CARHR236960

MapMan bin: Protein homeostasis > proteolysis > threonine-type peptidase activities
Identifier: 19.4.4
Parent bin: Protein homeostasis > proteolysis
Child terms with annotated genes: Protein homeostasis > proteolysis > threonine-type peptidase activities > T3-class gamma-glutamyl transpeptidase (GGT) (6)
